Acetyl-CoA biosynthesis in Streptomyces phaeolivaceus

Class: Metabolic intermediate biosynthesis. Proteins placed by automatic annotation (unreviewed entries).

Sub-pathway: acetyl-CoA from acetate
Step 1 of 2: acetate kinase (EC 2.7.2.1). Genes: ackA (F9278_34145, A0A5P8KC71)
  acetate + ATP = acetyl phosphate + ADP [RHEA:11352]
Step 2 of 2: phosphate acetyltransferase (EC 2.3.1.8). Genes: F9278_34150 (A0A5P8KCX0)
  acetyl-CoA + phosphate = acetyl phosphate + CoA [RHEA:19521]
